A pathway in Bos taurus.

Steps of the pathway (the order is not curated; it follows the arrows of the diagram):
1. AP1 complex:NFATC2:FOS:JUN complex => AP1 complex:NFATC2:FOS:JUN complex (inhibited by SH3RF1:MAPK9 complex; PMID 17510397)
2. HINT1 stimulates CCNH:CDK7:TFIIH complex:MNAT1:GTF2H5:GTF2H3:GTF2H2:GTF2H4:GTF2H1:ERCC3:ERCC2 complex (PMID 28007994)
3. HINT1 -| NFKB1 (PMID 19089909)
4. HINT1 -| USF2 (PMID 19089909)
5. HINT1 modifies SH3RF1:MAPK9 complex (PMID 17510397)
6. HINT1 => 5'-AMP:HINT1 complex (bound by 3'-lysyl-AMP; PMID 28007994, 21316334)
7. HINT1 -| MITF (PMID 22329685, 17510397)
8. HINT1 binds RUVBL1 (PMID 16014379)
9. HINT1 binds RUVBL2 (PMID 16014379)
10. HINT1 modifies RUVBL2:RUVBL1 complex (PMID 16014379)
11. USF2 stimulates NFKB1 (PMID 19089909)
12. 5'-AMP:HINT1 complex stimulates [tRNA Aminoacylation] (PMID 28007994)
13. RUVBL2:RUVBL1 complex -| TCF4:CTNNB1 complex (PMID 19089909)
14. ATP => 3'-lysyl-AMP (catalysed by KARS1; PMID 21316334)
15. Lysine => 3'-lysyl-AMP (catalysed by KARS1; PMID 21316334)
16. Guanosine 5'-monophosphorothioate -> Guanosine 5'-monophosphorothioate (catalysed by HINT1; PMID 20940308, 28007994)
17. Guanosine 5'-monophosphorothioate stimulates [ATP-sensitive potassium channels pathway] (PMID 28007994)

Gene products (24): CCNH, TCF4, NFKB1, CTNNB1, CDK7, NFATC2, FOS, KARS1, USF2, MITF, HINT1, JUN, SH3RF1, MAPK9, RUVBL2, RUVBL1, MNAT1, GTF2H5, GTF2H3, GTF2H2, GTF2H4, GTF2H1, ERCC3, ERCC2

Small molecules: Guanosine 5'-monophosphorothioate, 5'-AMP, 3'-lysyl-AMP, ATP, Lysine

Pathway name: HINT1 pathway
Bos taurus pathway, WikiPathways WP5523
This pathway was inferred from Homo sapiens pathway WP5523.gpml (WP5523_r141965) with a 100.0% conversion rate.
Classified as: Charcot-Marie-Tooth disease; disease pathway

HINT1 is a protein that can be mutated in charcot marie tooth disease.

Linked pathways: tRNA Aminoacylation; ATP-sensitive potassium channels pathway
Notes on components:
- CCNH: "Cyclin H" originally
References:
- Wang J et al. (2012) Side chain independent recognition of aminoacyl adenylates by the Hint1 transcription suppressor. J Phys Chem B. PMID 22329685
- Peeters K et al. (2017) Axonal neuropathy with neuromyotonia: there is a HINT. Brain. PMID 28007994
- Ozga M et al. (2010) Histidine triad nucleotide-binding protein 1 (HINT-1) phosphoramidase transforms nucleoside 5'-O-phosphorothioates to nucleoside 5'-O-phosphates. J Biol Chem. PMID 20940308
- Weiske J et al. (2005) The histidine triad protein Hint1 interacts with Pontin and Reptin and inhibits TCF-beta-catenin-mediated transcription. J Cell Sci. PMID 16014379
- Wang L et al. (2009) HINT1 inhibits beta-catenin/TCF4, USF2 and NFkappaB activity in human hepatoma cells. Int J Cancer. PMID 19089909
- Wang L et al. (2007) Hint1 inhibits growth and activator protein-1 activity in human colon cancer cells. Cancer Res. PMID 17510397
- Martin J et al. (2011) Hit proteins, mitochondria and cancer. Biochim Biophys Acta. PMID 21316334